D-alanine biosynthesis in Paenirhizobium naphthalenivorans

Class: Amino-acid biosynthesis. Proteins placed by automatic annotation (unreviewed entries).

Sub-pathway: D-alanine from L-alanine
Step 1 of 1: alanine racemase (EC 5.1.1.1). Genes: alr (RNA01_14570, A0A512HGE2)
  L-alanine = D-alanine [RHEA:20249]
